AGORA2 Collinsella aerofaciens ERR2230140: Glyoxylate and dicarboxylate metabolism
Organism: Collinsella aerofaciens ERR2230140
3 reactions and 5 genes.

- glyoxylate + H2O + NAD+ => 2 H+ + NADH + oxalate(2-) in the cytosol. Glyoxylate Oxidase, encoded by ERR2230140.contigs.RAST.CDS.376 or ERR2230140.contigs.RAST.CDS.359.
- H+ + (S)-lactaldehyde + NADH <=> (S)-propane-1,2-diol + NAD+ in the cytosol. lacaldehyde reductase (S-propane-1,2-diol forming) (EC 1.1.1.77), encoded by ERR2230140.contigs.RAST.CDS.598.
- 2-phosphonatoglycolate(3-) + H2O => glycolate + phosphate in the cytosol. Phosphoglycolate Phosphatase (EC 3.1.3.18), encoded by ERR2230140.contigs.RAST.CDS.180 or ERR2230140.contigs.RAST.CDS.416.

Genes: ERR2230140.contigs.RAST.CDS.376, ERR2230140.contigs.RAST.CDS.359, ERR2230140.contigs.RAST.CDS.598, ERR2230140.contigs.RAST.CDS.180, ERR2230140.contigs.RAST.CDS.416